A KEGG organism pathway
Organism: Archaeon GW2011_AR10 (Prokaryotes > Archaea > unclassified Archaea)
Derived from the reference map by orthology, which does not show that the pathway is active here.

[Genes]
- QT03_C0001G0051: endonuclease III [K10773; EC 3.2.2.-, 4.2.99.18]
- QT03_C0001G1276: proliferating cell nuclear antigen [K04802]
- QT03_C0001G1278: proliferating cell nuclear antigen [K04802]
- QT03_C0001G0183: flap endonuclease-1 [K04799; EC 3.1.-.-]
- QT03_C0001G0383: deoxyribonuclease IV [K01151; EC 3.1.21.2]
- recJ (QT03_C0001G1019): archaea-specific RecJ-like protein exonuclease [K07462; EC 3.1.-.-]

The pathway described above: Base excision repair - Archaeon GW2011_AR10
KEGG pathway agw03410
Class: Genetic Information Processing > Replication and repair
